beta-Alanine metabolism - Enterococcus gilvus
KEGG pathway egv00410
Organism: Enterococcus gilvus (Prokaryotes > Bacteria > Bacilli > Enterococcus)
The steps and any description are KEGG's general ones. This genome's genes are matched to them by orthology.
Class: Metabolism > Metabolism of other amino acids

Reactions
  L-Aspartate => beta-Alanine. L-Aspartate <=> beta-Alanine + CO2 (R00489, EC 4.1.1.15). Catalysed by glutamate decarboxylase: EGCR1_15695, EGCR1_16575.
  3-Aminopropanal => beta-Alanine. 3-Aminopropanal + NAD+ + H2O <=> beta-Alanine + NADH + H+ (R00904, EC 1.2.1.3). Catalysed by aldehyde dehydrogenase (NAD+): EGCR1_18020.
  4-Aminobutyraldehyde => 4-Aminobutanoate. 4-Aminobutyraldehyde + NAD+ + H2O <=> 4-Aminobutanoate + NADH + H+ (R02549, EC 1.2.1.3). Catalysed by aldehyde dehydrogenase (NAD+): EGCR1_18020.

Compounds on the reference map, across all species
Acetyl-CoA; L-Aspartate; Malonyl-CoA; beta-Alanine; Propanoyl-CoA; Uracil; L-Histidine; 3-Oxopropanoate; Spermidine; 4-Aminobutanoate; Malonate; Carnosine; 5,6-Dihydrouracil; 4-Aminobutyraldehyde; Spermine; Propynoate; Pantothenate; Propenoyl-CoA; 1,3-Diaminopropane; 3-Hydroxypropanoate; N-Acetyl-beta-alanine; beta-Alanyl-N(pi)-methyl-L-histidine; beta-Alanyl-CoA; 3-Ureidopropionate; D-4'-Phosphopantothenate; Quinolinate; beta-Alanyl-L-arginine; beta-Alanyl-L-lysine; 3-Aminopropanal; 3-Hydroxypropionyl-CoA; beta-Nitropropanoate; 3-Aminopropiononitrile

Related pathways
  Fatty acid biosynthesis; Pyrimidine metabolism; Alanine, aspartate and glutamate metabolism; Arginine and proline metabolism; Cyanoamino acid metabolism; Propanoate metabolism; Pantothenate and CoA biosynthesis
